Biosynthesis of various antibiotics - Streptomyces niveus
KEGG pathway snw00998
Organism: Streptomyces niveus (Prokaryotes > Bacteria > Actinomycetota > Streptomyces)
Projected from a reference pathway through KEGG orthologs, so not all of it need apply to this organism.
Class: Metabolism > Biosynthesis of other secondary metabolites

Reactions
- Anthraniloyl-CoA => 2-Methylquinolin-4-ol. Anthraniloyl-CoA + 2 Malonyl-CoA <=> 2-Methylquinolin-4-ol + 3 CO2 + 3 CoA (R12049, EC 2.3.1.-). Catalysed by acyl carrier protein: BBN63_01105, BBN63_01185, BBN63_01875, BBN63_24420.
- L-Aspartate => (2S)-2-Nitrobutanedioate. L-Aspartate + 3 NADPH + 3 H+ + 3 Oxygen <=> (2S)-2-Nitrobutanedioate + 3 NADP+ + 4 H2O (R12907, EC 1.14.13.248). Catalysed by L-aspartate N-monooxygenase (nitrosuccinate-forming): BBN63_20140.
- (2S)-2-Nitrobutanedioate => Nitrite. (2S)-2-Nitrobutanedioate <=> Fumarate + Nitrite (R12947, EC 4.3.99.5). Catalysed by nitrosuccinate lyase: BBN63_20145.
- O-Phospho-L-serine => N-[(2S)-2-Amino-2-carboxyethyl]-L-glutamate. O-Phospho-L-serine + L-Glutamate <=> N-[(2S)-2-Amino-2-carboxyethyl]-L-glutamate + Orthophosphate (R11705, EC 2.5.1.140). Catalysed by N-(2-amino-2-carboxyethyl)-L-glutamate synthase: BBN63_28665.
